Organism: Physcomitrium patens
Source: MapMan bin assignment (PLAZA 5.0)

Genes assigned to this bin (6):
- LOC112291357 (V-type proton ATPase subunit E)
- LOC112294396 (V-type proton ATPase subunit E)
- Pp3c17_22340
- Pp3c2_21380
- Pp3s480_10
- Pp3s480_20

MapMan bin: Solute transport > primary active transport > V-type ATPase complex > peripheral V1 subcomplex > subunit E
Identifier: 24.1.1.2.5
Parent bin: Solute transport > primary active transport > V-type ATPase complex > peripheral V1 subcomplex
